Streptomyces ambofaciens ATCC 23877

Carbohydrate-active enzymes of this genome, by CAZy family (locus or protein name [GenBank protein]).
Taxonomy ID: 278992
Lineage: cellular organisms; Bacteria; Bacillati; Actinomycetota; Actinomycetes; Kitasatosporales; Streptomycetaceae; Streptomyces; Streptomyces ambofaciens
Glycoside Hydrolases (GH) in 65 proteins; GlycosylTransferases (GT) in 12 proteins; Polysaccharide Lyases (PL) in 1 proteins; Carbohydrate Esterases (CE) in 3 proteins; Auxiliary Activitys (AA) in 3 proteins; Carbohydrate-Binding Modules (CBM) in 27 proteins

GH1
  SAMR0353 [CAJ88063.1]
  SAMR0522 [CAJ88232.1]
  SAML0581 [CAJ89567.1]
  SAML1057 [CAJ90043.1]
GH2
  SAMR0492 [CAJ88202.1]
  SAMR0817 [CAJ88526.1]
  SAML0623 [CAJ89609.1]
GH3
  SAMR0358 [CAJ88068.1]
  SAMR0379 [CAJ88089.1]
  SAMR0525 [CAJ88235.1]
  SAML0966 [CAJ89952.1]
  SAML0992 [CAJ89978.1]
GH5
  SAMR0906 [CAJ88615.1]
GH5+CBM2
  SAMR0614 [CAJ88324.1]
GH10+CBM2
  SAMR0710 [CAJ88420.1]
GH12+CBM2
  SAML1173 [CAJ90159.1]
GH13
  SAMR1029 [CAJ88738.1]
  SAML0788 [CAJ89774.1]
  SAML0789 [CAJ89775.1]
GH16
  SAMR0388 [CAJ88098.1]
GH16+CBM13
  SAMR0843 [CAJ88552.1]
GH18
  SAML1388 [CAJ90374.1]
GH18+CBM5
  SAML1403 [CAJ90389.1]
GH19
  SAML0571 [CAJ89557.1]
GH20
  SAMR0521 [CAJ88231.1]
  SAMR0587 [CAJ88297.1]
GH23
  SAMR1080 (fragment) [CAJ88789.1]
GH25
  SAMR0636 [CAJ88346.1]
GH30+CBM13
  SAML0716 [CAJ89702.1]
GH31
  SAML1053 [CAJ90039.1]
  SAML1353 [CAJ90339.1]
GH32
  SAML0274 [CAJ89261.1]
GH32+CBM38
  SAML0279 [CAJ89266.1]
GH35
  SAML0632 [CAJ89618.1]
GH38
  SAMR0981 [CAJ88690.1]
GH42
  SAML0715 [CAJ89701.1]
GH43
  SAML0572 (fragment) [CAJ89558.1]
GH43+CBMnc
  SAMR0493 [CAJ88203.1]
GH46
  SAMR0713 [CAJ88423.1]
GH63
  SAML0634 [CAJ89620.1]
GH64
  SAMR0765 [CAJ88474.1]
  SAML0580 [CAJ89566.1]
GH65
  SAMR0668 [CAJ88378.1]
  SAMR0770 [CAJ88479.1]
GH75
  SAML0931 [CAJ89917.1]
GH78
  SAML0993 [CAJ89979.1]
GH84+CBM32
  SAML0971 [CAJ89957.1]
GH89
  SAML0573 [CAJ89559.1]
GH93
  SAMR0443 [CAJ88153.1]
GH109
  SAMR0582 [CAJ88292.1]
GH114
  SAMR0603 [CAJ88313.1]
GH146+GH146
  SAML1110 [CAJ90096.1]
GH154
  SAMR0700 [CAJ88410.1]
GH176
  SAML0633 [CAJ89619.1]
GHnc
  SAMR0417 [CAJ88127.1]
GT1
  SAMR0234 [CAI78437.1]
  SAMR0481 [CAJ88191.1]
  SAMR0759 [CAJ88468.1]
  SAML0439 [CAJ89426.1]
GT2
  SAML1021 [CAJ90007.1]
  SAML1382 [CAJ90368.1]
GT4
  SAMR0597 [CAJ88307.1]
  SAMR0989 [CAJ88698.1]
  SAMR0909 [CAS97453.1]
  SAML1370 [CAJ90356.1]
  SAML1371 [CAJ90357.1]
GT28
  SAML1115 [CAJ90101.1]
PL3
  SAML1099 [CAJ90085.1]
CE4
  SAMR0969 [CAJ88678.1]
  SAML1118 [CAJ90104.1]
CE7
  SAML0944 [CAJ89930.1]
AA10
  SAMR0681 [CAJ88391.1]
  lytic chitin monooxygenase (SAML0570; SamLPMO10B) [CAJ89556.1]
AA10+CBM2
  lytic cellulose monooxygenase (C1-hydroxylating) (SAML1174) (SamLPMO10C) [CAJ90160.1]
CBM3+GHnc
  SAMR0588 [CAJ88298.1]
CBM4+GH9
  SAMR0816 [CAJ88525.1]
CBM6+CBM13
  SAMR0616 [CAJ88326.1]
CBM12
  SAMR0873 [CAJ88582.1]
CBM12+GH19
  SAML0869 [CAJ89855.1]
CBM13
  SAMR0348 [CAJ88058.1]
  SAMR0615 [CAJ88325.1]
CBM32+CBM32+CBM32+GH87
  SAMR1024 [CAJ88733.1]
CBM32+CBM32+GH87
  SAML0959 [CAJ89945.1]
CBM32+GH158+CBM32
  SAMR0360 [CAJ88070.1]
CBM32+GH55
  SAMR0361 [CAJ88071.1]
CBM35
  SAMR0564 [CAJ88274.1]
CBM38+GH32
  SAML0280 [CAJ89267.1]
CBM48+GH13
  SAML0785 [CAJ89771.1]
  SAML0791 [CAJ89777.1]
CBMnc
  SAMR0813 [CAJ88522.1]